Organism: Lysinibacillus sphaericus. Proteins placed by automatic annotation (unreviewed entries).

Sub-pathway: L-homoserine from L-aspartate
Step 1 of 3: aspartate kinase (EC 2.7.2.4). Genes: LS41612_06750 (A0A2S0JXZ8), LS41612_10210 (A0A2S0K043), lysC (LYSIN_00191, A0A2S5CX58), yclM (LYSIN_00900, A0A2S5CZE4)
  L-aspartate + ATP = 4-phospho-L-aspartate + ADP [RHEA:23776]
Step 2 of 3: aspartate-semialdehyde dehydrogenase (EC 1.2.1.11). Genes: asd (LYSIN_02390, A0A2S5D3F0)
  L-aspartate 4-semialdehyde + phosphate + NADP(+) = 4-phospho-L-aspartate + NADPH + H(+) [RHEA:24284]
Step 3 of 3: homoserine dehydrogenase (EC 1.1.1.3). Genes: hom (LYSIN_03071, A0A2S5D5N6)
  L-homoserine + NADP(+) = L-aspartate 4-semialdehyde + NADPH + H(+) [RHEA:15761]

Sub-pathway: L-methionine from L-homocysteine (MetE route)
Step 1 of 1: 5-methyltetrahydropteroyltriglutamate--homocysteine S-methyltransferase (EC 2.1.1.14). Genes: metE (LS41612_13670, A0A2S0K1M3), metE (LYSIN_01580, A0A2S5D1B8)
  5-methyltetrahydropteroyltri-L-glutamate + L-homocysteine = tetrahydropteroyltri-L-glutamate + L-methionine [RHEA:21196]

Sub-pathway: L-methionine from L-homocysteine (MetH route)
Step 1 of 1: methionine synthase (EC 2.1.1.13). Genes: LS41612_02925 (A0A2S0JVZ0), metH (LYSIN_04250, A0A2S5CTW8)
  (6S)-5-methyl-5,6,7,8-tetrahydrofolate + L-homocysteine = (6S)-5,6,7,8-tetrahydrofolate + L-methionine [RHEA:11172]

Sub-pathway: O-acetyl-L-homoserine from L-homoserine
Step 1 of 1: homoserine O-acetyltransferase (EC 2.3.1.31). Genes: metAA (LS41612_12540, A0A2S0K0V4), metA (LYSIN_01362, A0A2S5D0H2)
  L-homoserine + acetyl-CoA = O-acetyl-L-homoserine + CoA [RHEA:13701]

Not placed at a step:
Other members. Genes: asd (LS41612_17535, A0A2S0K3N1), LS41612_20850 (A0A2S0K5Q3)

Pathway: L-methionine biosynthesis via de novo pathway (amino-acid biosynthesis) in Lysinibacillus sphaericus.
